Aromatic Compounds Degradation, Toluene Pathway in Noviherbaspirillum denitrificans TSA40
Subsystem of EMBL GEMs Noviherbaspirillum denitrificans TSA40, a genome-scale metabolic model of Noviherbaspirillum denitrificans TSA40. It holds 17 reactions and 9 genes.
The model file names no subsystems; reactions are grouped by the subsystem or pathway that their identifiers have in BiGG, VMH, KEGG or MetaCyc, so a group may be only a fragment of its pathway.

- O2 + Catechol → 2-Hydroxymuconate semialdehyde in the cytosol. Catechol 2 3 dioxygenase (EC 1.13.11.2), encoded by WP_088707146.1.
- H2O + NAD+ + 2-Hydroxymuconate semialdehyde → 3 H+ + NADH + 2-Hydroxymuconate in the cytosol. 2 Hydroxymuconate semialdehyde (EC 1.2.1.85), encoded by WP_088707148.1.
- 2-Hydroxymuconate ⇌ 4-oxalocrotonate in the cytosol. 4 oxalocrotonate tautomerase (EC 5.3.2.6), encoded by WP_088707154.1.
- H+ + 4-oxalocrotonate → CO2 + 2-Oxopent-4-enoate in the cytosol. 4 oxalocrotonate decarboxylase, no gene assigned.
- H2O + 2-Hydroxymuconate semialdehyde → Formate + 2 H+ + 2-Oxopent-4-enoate in the cytosol. 2 hydroxymuconic semi aldehyde (EC 3.7.1.9), encoded by WP_088707149.1.
- H+ + NADH + O2 + P-methyltoluene → H2O + NAD+ + 4-methylbenzyl alcohol in the cytosol. Toluene monooxygenase  pWW0 (EC 1.14.13.-), no gene assigned.
- NAD+ + 4-methylbenzyl alcohol → H+ + NADH + P-methylbenzaldehyde in the cytosol. Benzyl alcohol dehydrogenase (EC 1.1.1.90), no gene assigned.
- H2O + NAD+ + P-methylbenzaldehyde → 2 H+ + NADH + P-toluate in the cytosol. Benzaldehyde dehydrogenase (EC 1.2.1.28, 1.2.1.3, 1.2.1.7), no gene assigned.
- H+ + NADH + O2 + P-toluate → NAD+ + Cis-1,2-Dihydroxy-4-methylcyclohexa-3,5-diene-1-carboxylate in the cytosol. Benzoate 1 2 dioxygenase (EC 1.14.12.-), encoded by WP_088709328.1 and WP_088709329.1.
- NAD+ + Cis-1,2-Dihydroxy-4-methylcyclohexa-3,5-diene-1-carboxylate → CO2 + NADH + 4-Methylcatechol in the cytosol. 1 2 dihydrodihydroxybenzoate dehydrogenase (EC 1.3.1.67), encoded by WP_088709330.1.
- O2 + 4-Methylcatechol → H+ + 2-Hydroxy-5-methyl-cis,cis-muconic semialdehyde in the cytosol. Catechol 2 3 dioxygenase (EC 1.13.11.2), encoded by WP_088707146.1.
- H2O + NAD+ + 2-Hydroxy-5-methyl-cis,cis-muconic semialdehyde → 2 H+ + NADH + 2-Hydroxy-5-methyl-cis,cis-muconate in the cytosol. 2 Hydroxymuconate semialdehyde (EC 1.2.1.85), encoded by WP_088707148.1.
- 2-Hydroxy-5-methyl-cis,cis-muconate ⇌ 2-oxo-5-methyl-cis-muconate in the cytosol. 4 oxalocrotonate tautomerase  pXylene (EC 5.3.2.6), encoded by WP_088707154.1.
- H+ + 2-oxo-5-methyl-cis-muconate → CO2 + 2-Hydroxy-cis-hex-2,4-dienoate in the cytosol. 4 oxalocrotonate decarboxylase p xylene (EC 4.1.1.77), no gene assigned.
- H2O + 2-Hydroxy-cis-hex-2,4-dienoate → 4-Hydroxy-2-oxohexanoic acid in the cytosol. 2 oxopent 4 enoate hydratase p xylene (EC 4.2.1.132), encoded by WP_088707150.1.
- 4-Hydroxy-2-oxohexanoic acid → Propanal + Pyruvate in the cytosol. 4-hydroxy-2-oxopentanoate aldolase(p-xylene) (EC 4.1.3.43), encoded by WP_088708059.1.
- H2O + 2-Hydroxy-5-methyl-cis,cis-muconic semialdehyde → Formate + H+ + 2-Hydroxy-cis-hex-2,4-dienoate in the cytosol. 2 hydroxymuconic semi aldehyde  p xylene (EC 3.7.1.9), encoded by WP_088707149.1.

Genes: WP_088707146.1, WP_088707154.1, WP_088709330.1, WP_088707148.1, WP_088707149.1, WP_088708059.1, WP_088707150.1, WP_088709328.1, WP_088709329.1